Carbohydrate-active enzymes of one genome, by CAZy family (locus or protein name [GenBank protein]).
Glycoside Hydrolases (GH) in 16 proteins; GlycosylTransferases (GT) in 22 proteins; Carbohydrate Esterases (CE) in 4 proteins; Carbohydrate-Binding Modules (CBM) in 2 proteins

GH1
  jk0930 [CAI37094.1]
GH3
  jk0169 [CAI36321.1]
GH13
  jk0773 (TreZ) [CAI36935.1]
  jk0778 (TreY) [CAI36940.1]
  jk1329 (GlgE) [CAI37501.1]
GH25
  jk0084 [CAI36234.1]
GH32
  jk1385 [CAI37558.1]
GH65
  jk1930 [CAI38111.1]
GH76
  jk0215 [CAI36367.1]
GH77
  jk0596 (MalQ) [CAI36755.1]
GH183
  jk0824 [CAI36986.1]
GHnc
  jk0416 (RpfA) [CAI36573.1]
  jk1484 [CAI37657.1]
  jk0051 (RpfC) [CAI36200.1]
GT2
  jk0130 [CAI36282.1]
  jk0935 (Ppm1) [CAI37099.1]
  jk1646 [CAI37821.1]
  jk2043 [CAI38225.1]
GT4
  jk0162 [CAI36314.1]
  jk0727 [CAI36889.1]
  jk1062 (PimA) [CAI37226.1]
  jk1384 [CAI37557.1]
  jk1866 (PimB) [CAI38046.1]
  jk1914 [CAI38095.1]
GT20
  jk0332 [CAI36484.1]
GT28
  jk0750 (Murg) [CAI36912.1]
GT35
  jk1268 (GlgP) [CAI37435.1]
GT39
  jk1519 (possible fragment) [CAI37692.1]
GT51
  jk1977 (Pbp1B) [CAI38159.1]
  jk2069 (Pbp1A) [CAI38251.1]
GT53
  jk0085 (EmbC) [CAI36235.1]
GT85
  jk0086 [CAI36236.1]
GT87
  jk1505 [CAI37678.1]
  jk0891 [CAI37055.1]
GT119
  jk0749 (FtsW) [CAI36911.1]
  jk0040 (RodA) [CAI36189.1]
CE1
  jk0133 (CmtB) [CAI36285.1]
  jk0134 (CmtC) [CAI36286.1]
CE14
  jk1397 [CAI37570.1]
  jk1469 [CAI37642.1]
CBM48+GH13
  jk0780 (GlgX) [CAI36942.1]
  jk1330 (GlgB) [CAI37502.1]

Name of this entry: Corynebacterium jeikeium K411.